A KEGG organism pathway
Organism: Juglans regia (English walnut) (Eukaryotes > Plants > Eudicots > Walnut family)
Projected from a reference pathway through KEGG orthologs, so not all of it need apply to this organism.

[Reaction sequence 1 (genes listed for only part of it)]
Step 1: Glycine + NAD+ => ADP-5-ethyl-4-methylthiazole-2-carboxylate. NAD+ + Glycine + [Protein]-L-cysteine <=> ADP-5-ethyl-4-methylthiazole-2-carboxylate + Nicotinamide + [Protein]-dehydroalanine + 3 H2O (R10685, EC 2.4.2.60). Catalysed by cysteine-dependent adenosine diphosphate thiazole synthase: 108983682, 108993518, 109022013.
Step 2: ADP-5-ethyl-4-methylthiazole-2-carboxylate => 2-(2-Carboxy-4-methylthiazol-5-yl)ethyl phosphate. Reaction R10711. No gene is listed for this step.
Step 3: New starting compound: Aminoimidazole ribotide => 4-Amino-2-methyl-5-(phosphooxymethyl)pyrimidine. Aminoimidazole ribotide + S-Adenosyl-L-methionine <=> 4-Amino-2-methyl-5-(phosphooxymethyl)pyrimidine + 5'-Deoxyadenosine + L-Methionine + Formate + CO (R03472, EC 4.1.99.17). Catalysed by phosphomethylpyrimidine synthase: 108979240.
Step 4: 4-Amino-2-methyl-5-(phosphooxymethyl)pyrimidine => 4-Amino-5-hydroxymethyl-2-methylpyrimidine diphosphate. ATP + 4-Amino-2-methyl-5-(phosphooxymethyl)pyrimidine <=> ADP + 4-Amino-5-hydroxymethyl-2-methylpyrimidine diphosphate (R04509, EC 2.7.4.7). Catalysed by hydroxymethylpyrimidine kinase / phosphomethylpyrimidine kinase / thiamine-phosphate diphosphorylase: 109007012.
Step 5: 4-Amino-5-hydroxymethyl-2-methylpyrimidine diphosphate + 2-(2-Carboxy-4-methylthiazol-5-yl)ethyl phosphate => Thiamin monophosphate. 4-Amino-5-hydroxymethyl-2-methylpyrimidine diphosphate + 2-(2-Carboxy-4-methylthiazol-5-yl)ethyl phosphate <=> Thiamin monophosphate + Diphosphate + CO2 (R10712, EC 2.5.1.3). Catalysed by hydroxymethylpyrimidine kinase / phosphomethylpyrimidine kinase / thiamine-phosphate diphosphorylase: 109007012.
Step 6: Thiamin monophosphate => Thiamine. Thiamin monophosphate + H2O <=> Thiamine + Orthophosphate (R02135, EC 3.1.3.100). Catalysed by ribosome biogenesis GTPase / thiamine phosphate phosphatase: 109003159; thiamine phosphate phosphatase / amino-HMP aminohydrolase: 108981228, 108995904, 109000370.
Step 7: Thiamine => Thiamin diphosphate. ATP + Thiamine <=> AMP + Thiamin diphosphate (R00619, EC 2.7.6.2). Catalysed by thiamine pyrophosphokinase: 108986844.

[Reaction sequence 2]
Step 1: 5-(2-Hydroxyethyl)-4-methylthiazole => 4-Methyl-5-(2-phosphooxyethyl)thiazole. ATP + 5-(2-Hydroxyethyl)-4-methylthiazole <=> ADP + 4-Methyl-5-(2-phosphooxyethyl)thiazole (R04448, EC 2.7.1.50). Catalysed by hydroxyethylthiazole kinase: 109009794.
Step 2: New starting compound: 4-Amino-5-hydroxymethyl-2-methylpyrimidine => 4-Amino-2-methyl-5-(phosphooxymethyl)pyrimidine. ATP + 4-Amino-5-hydroxymethyl-2-methylpyrimidine <=> ADP + 4-Amino-2-methyl-5-(phosphooxymethyl)pyrimidine (R03471, EC 2.7.1.49). Catalysed by hydroxymethylpyrimidine kinase / phosphomethylpyrimidine kinase / thiamine-phosphate diphosphorylase: 109007012.
Step 3: 4-Amino-2-methyl-5-(phosphooxymethyl)pyrimidine => 4-Amino-5-hydroxymethyl-2-methylpyrimidine diphosphate. Reaction R04509 (109007012), as in step 4 of reaction sequence 1.
Step 4: 4-Amino-5-hydroxymethyl-2-methylpyrimidine diphosphate + 4-Methyl-5-(2-phosphooxyethyl)thiazole => Thiamin monophosphate. 4-Amino-5-hydroxymethyl-2-methylpyrimidine diphosphate + 4-Methyl-5-(2-phosphooxyethyl)thiazole <=> Diphosphate + Thiamin monophosphate (R03223, EC 2.5.1.3). Catalysed by hydroxymethylpyrimidine kinase / phosphomethylpyrimidine kinase / thiamine-phosphate diphosphorylase: 109007012.

[Further reactions]
  Thiamin diphosphate => Thiamin monophosphate. Thiamin diphosphate + H2O <=> Thiamin monophosphate + Orthophosphate (R00615, EC 3.6.1.15, 3.6.1.-). Catalysed by nucleoside-triphosphatase: 109015965; ribosome biogenesis GTPase / thiamine phosphate phosphatase: 109003159.
  Thiamin diphosphate => Thiamin triphosphate. Thiamin diphosphate + ADP <=> Thiamin triphosphate + AMP (R11319, EC 2.7.4.3). Catalysed by adenylate kinase: 108983966, 108987660, 108992092, 108994402, 108999611, 109001085, 109002999, 109012837, 109014551, 109019734, 118343648.
  N-Formyl-4-amino-5-aminomethyl-2-methylpyrimidine => 4-Amino-5-aminomethyl-2-methylpyrimidine. N-Formyl-4-amino-5-aminomethyl-2-methylpyrimidine + H2O <=> 4-Amino-5-aminomethyl-2-methylpyrimidine + Formate (R11313, EC 3.5.1.-). Catalysed by formylaminopyrimidine deformylase / aminopyrimidine aminohydrolase: 108984153.
  4-Amino-5-aminomethyl-2-methylpyrimidine => 4-Amino-5-hydroxymethyl-2-methylpyrimidine. 4-Amino-5-aminomethyl-2-methylpyrimidine + H2O <=> 4-Amino-5-hydroxymethyl-2-methylpyrimidine + Ammonia (R09993, EC 3.5.99.-). Catalysed by formylaminopyrimidine deformylase / aminopyrimidine aminohydrolase: 108984153; thiamine phosphate phosphatase / amino-HMP aminohydrolase: 108981228, 108995904, 109000370.
  D-Glyceraldehyde 3-phosphate + Pyruvate => 1-Deoxy-D-xylulose 5-phosphate. Pyruvate + D-Glyceraldehyde 3-phosphate <=> 1-Deoxy-D-xylulose 5-phosphate + CO2 (R05636, EC 2.2.1.7). Catalysed by 1-deoxy-D-xylulose-5-phosphate synthase: 108983005, 108995010, 108998774, 109001801, 109005936, 109014113.
  [Enzyme]-cysteine + L-Cysteine => [Enzyme]-S-sulfanylcysteine. [Enzyme]-cysteine + L-Cysteine <=> [Enzyme]-S-sulfanylcysteine + L-Alanine (R07460, EC 2.8.1.7). Catalysed by cysteine desulfurase: 109002577.

Name of this pathway: Thiamine metabolism - Juglans regia (English walnut)
KEGG pathway jre00730
Class: Metabolism > Metabolism of cofactors and vitamins

[Modules complete in this genome]
  Thiamine biosynthesis, plants, AIR (+ NAD+) => TMP/thiamine/TPP (M00897)
  Thiamine salvage pathway, HMP/HET => TMP (M00899)
